Solute transport > channels > MIP family > tonoplast intrinsic protein (TIP)
Brachypodium distachyon, MapMan bin assignment (PLAZA 5.0)

Identifier: 24.3.1.3
Parent bin: Solute transport > channels > MIP family

Genes assigned to this bin (10):
LOC100823771, LOC100822509, LOC100830688, LOC100835068, LOC100830038, LOC100838472, LOC100838461, LOC100828833, LOC100844557, LOC100843246
